Organism: Leersia perrieri
Source: PlantRegMap
Method: promoter scan with the factor's binding motif, no further support

Genes with the motif in their promoter (1017):
EPlLPEG00000000009, EPlLPEG00000000144, EPlLPEG00000000232, EPlLPEG00000000258, EPlLPEG00000000300, EPlLPEG00000000779, EPlLPEG00000001022, EPlLPEG00000001185, EPlLPEG00000001195, EPlLPEG00000001196, EPlLPEG00000001455, EPlLPEG00000001475, EPlLPEG00000001488, EPlLPEG00000001531, EPlLPEG00000001570, EPlLPEG00000001577, EPlLPEG00000001657, EPlLPEG00000001793, EPlLPEG00000001912, EPlLPEG00000001941, EPlLPEG00000001977, LPERR01G00060, LPERR01G00070, LPERR01G00080, LPERR01G00140,
LPERR01G00660, LPERR01G00750, LPERR01G02340, LPERR01G03300, LPERR01G03400, LPERR01G03410, LPERR01G03770, LPERR01G04170, LPERR01G04460, LPERR01G04740, LPERR01G04940, LPERR01G05230, LPERR01G05640, LPERR01G05970, LPERR01G06510, LPERR01G06960, LPERR01G07280, LPERR01G08240, LPERR01G09540, LPERR01G09610, LPERR01G09720, LPERR01G10050, LPERR01G10320, LPERR01G10370, LPERR01G10890,
LPERR01G11480, LPERR01G11770, LPERR01G11910, LPERR01G11920, LPERR01G12460, LPERR01G12470, LPERR01G12480, LPERR01G12500, LPERR01G12620, LPERR01G13420, LPERR01G14690, LPERR01G15390, LPERR01G15430, LPERR01G15440, LPERR01G15450, LPERR01G15500, LPERR01G16070, LPERR01G16310, LPERR01G16570, LPERR01G16580, LPERR01G16760, LPERR01G17020, LPERR01G17110, LPERR01G17380, LPERR01G17410,
LPERR01G17700, LPERR01G17710, LPERR01G17750, LPERR01G17900, LPERR01G18030, LPERR01G18190, LPERR01G18400, LPERR01G18410, LPERR01G18760, LPERR01G19100, LPERR01G19190, LPERR01G19210, LPERR01G19610, LPERR01G19660, LPERR01G20120, LPERR01G20420, LPERR01G20430, LPERR01G20680, LPERR01G21380, LPERR01G21400, LPERR01G21460, LPERR01G22620, LPERR01G23010, LPERR01G23020, LPERR01G23840,
LPERR01G24460, LPERR01G24490, LPERR01G24580, LPERR01G25150, LPERR01G25210, LPERR01G25870, LPERR01G26390, LPERR01G26790, LPERR01G26920, LPERR01G27130, LPERR01G27390, LPERR01G27440, LPERR01G27500, LPERR01G28410, LPERR01G28940, LPERR01G30490, LPERR01G30960, LPERR01G30970, LPERR01G31400, LPERR01G31540, LPERR01G31990, LPERR01G32230, LPERR01G32300, LPERR01G32910, LPERR01G33960,
LPERR01G34260, LPERR01G34450, LPERR01G34610, LPERR01G34750, LPERR01G34970, LPERR01G34990, LPERR01G35000, LPERR01G35870, LPERR01G35990, LPERR01G36540, LPERR01G36780, LPERR01G36850, LPERR01G36860, LPERR01G37010, LPERR01G37050, LPERR01G37150, LPERR01G37340, LPERR01G37720, LPERR01G37990, LPERR01G38360, LPERR01G38810, LPERR01G38890, LPERR01G39170, LPERR01G39600, LPERR01G39820,
LPERR01G40160, LPERR02G00520, LPERR02G00640, LPERR02G00740, LPERR02G00990, LPERR02G01000, LPERR02G01550, LPERR02G02260, LPERR02G02270, LPERR02G02700, LPERR02G02740, LPERR02G03510, LPERR02G03610, LPERR02G03700, LPERR02G04360, LPERR02G04470, LPERR02G04730, LPERR02G04920, LPERR02G04980, LPERR02G05160, LPERR02G05510, LPERR02G05820, LPERR02G05850, LPERR02G06120, LPERR02G06670,
LPERR02G06690, LPERR02G07080, LPERR02G07440, LPERR02G07450, LPERR02G08040, LPERR02G08550, LPERR02G09120, LPERR02G09140, LPERR02G09210, LPERR02G09440, LPERR02G09620, LPERR02G09630, LPERR02G09820, LPERR02G10080, LPERR02G10460, LPERR02G10660, LPERR02G10990, LPERR02G11240, LPERR02G11590, LPERR02G11710, LPERR02G12210, LPERR02G13090, LPERR02G13150, LPERR02G14450, LPERR02G14490,
LPERR02G14700, LPERR02G15750, LPERR02G15850, LPERR02G16240, LPERR02G16660, LPERR02G17440, LPERR02G17450, LPERR02G18180, LPERR02G18520, LPERR02G19190, LPERR02G19420, LPERR02G20240, LPERR02G20310, LPERR02G20520, LPERR02G20960, LPERR02G22190, LPERR02G22240, LPERR02G22440, LPERR02G22460, LPERR02G22900, LPERR02G22950, LPERR02G23330, LPERR02G23470, LPERR02G23490, LPERR02G23500,
LPERR02G23770, LPERR02G24050, LPERR02G25580, LPERR02G26120, LPERR02G26310, LPERR02G27220, LPERR02G27370, LPERR02G27680, LPERR02G28180, LPERR02G29000, LPERR02G29110, LPERR02G30300, LPERR02G30320, LPERR02G30710, LPERR02G31090, LPERR02G31220, LPERR02G31620, LPERR03G00720, LPERR03G00860, LPERR03G00880, LPERR03G00900, LPERR03G01470, LPERR03G01840, LPERR03G02020, LPERR03G02470,
LPERR03G03200, LPERR03G03270, LPERR03G03730, LPERR03G03890, LPERR03G03940, LPERR03G04190, LPERR03G04410, LPERR03G04910, LPERR03G04930, LPERR03G05320, LPERR03G05330, LPERR03G05340, LPERR03G05950, LPERR03G06470, LPERR03G07290, LPERR03G07570, LPERR03G07750, LPERR03G07760, LPERR03G07770, LPERR03G09780, LPERR03G10300, LPERR03G11060, LPERR03G11150, LPERR03G11160, LPERR03G11360,
LPERR03G12200, LPERR03G12690, LPERR03G13270, LPERR03G13380, LPERR03G13600, LPERR03G13790, LPERR03G14010, LPERR03G14750, LPERR03G14790, LPERR03G14890, LPERR03G15130, LPERR03G15760, LPERR03G15960, LPERR03G16080, LPERR03G16530, LPERR03G17110, LPERR03G17390, LPERR03G17420, LPERR03G17600, LPERR03G17730, LPERR03G18580, LPERR03G18840, LPERR03G18940, LPERR03G19900, LPERR03G20200,
LPERR03G20350, LPERR03G21330, LPERR03G21370, LPERR03G21480, LPERR03G21660, LPERR03G21830, LPERR03G21930, LPERR03G22120, LPERR03G22630, LPERR03G22860, LPERR03G23370, LPERR03G23400, LPERR03G23470, LPERR03G24140, LPERR03G24790, LPERR03G24810, LPERR03G24910, LPERR03G25320, LPERR03G26170, LPERR03G26210, LPERR03G26420, LPERR03G26430, LPERR03G26520, LPERR03G26660, LPERR03G27030,
LPERR03G27120, LPERR03G27270, LPERR03G27360, LPERR03G27470, LPERR03G27630, LPERR03G27650, LPERR03G27670, LPERR03G28170, LPERR03G28190, LPERR03G28640, LPERR03G28810, LPERR03G28960, LPERR03G29040, LPERR03G29070, LPERR03G29420, LPERR03G30310, LPERR03G30450, LPERR03G30510, LPERR03G30880, LPERR03G30930, LPERR03G31070, LPERR03G31460, LPERR03G31620, LPERR03G31660, LPERR03G32460,
LPERR03G32610, LPERR03G32880, LPERR03G33610, LPERR03G34250, LPERR03G34300, LPERR03G34480, LPERR03G34660, LPERR03G34780, LPERR03G35440, LPERR03G35450, LPERR03G35740, LPERR03G35750, LPERR03G35770, LPERR04G00760, LPERR04G00850, LPERR04G00870, LPERR04G01160, LPERR04G01200, LPERR04G01400, LPERR04G01410, LPERR04G01710, LPERR04G01860, LPERR04G02260, LPERR04G02570, LPERR04G02730,
LPERR04G02890, LPERR04G02980, LPERR04G03200, LPERR04G03680, LPERR04G03780, LPERR04G03790, LPERR04G04040, LPERR04G04770, LPERR04G05550, LPERR04G05560, LPERR04G05880, LPERR04G05890, LPERR04G06370, LPERR04G06960, LPERR04G06970, LPERR04G07350, LPERR04G07390, LPERR04G07700, LPERR04G08250, LPERR04G08370, LPERR04G08780, LPERR04G08890, LPERR04G08910, LPERR04G09120, LPERR04G09190,
LPERR04G10470, LPERR04G10530, LPERR04G10710, LPERR04G11080, LPERR04G11520, LPERR04G11980, LPERR04G12170, LPERR04G12530, LPERR04G12970, LPERR04G13320, LPERR04G14020, LPERR04G14350, LPERR04G14360, LPERR04G14370, LPERR04G16710, LPERR04G16820, LPERR04G17120, LPERR04G17680, LPERR04G17730, LPERR04G19440, LPERR04G19800, LPERR04G19810, LPERR04G19840, LPERR04G20060, LPERR04G20430,
LPERR04G20530, LPERR04G20860, LPERR04G21240, LPERR04G21550, LPERR04G21900, LPERR04G22080, LPERR04G22110, LPERR04G22920, LPERR04G23230, LPERR04G23300, LPERR04G23550, LPERR04G23850, LPERR04G24750, LPERR04G24810, LPERR04G24960, LPERR04G25070, LPERR04G25090, LPERR04G25120, LPERR04G25190, LPERR04G25200, LPERR04G25350, LPERR05G00120, LPERR05G00280, LPERR05G00400, LPERR05G00830,
LPERR05G00970, LPERR05G01510, LPERR05G01620, LPERR05G02010, LPERR05G02190, LPERR05G02250, LPERR05G02730, LPERR05G03100, LPERR05G03180, LPERR05G03370, LPERR05G03450, LPERR05G05420, LPERR05G05920, LPERR05G06260, LPERR05G06810, LPERR05G07360, LPERR05G08160, LPERR05G08220, LPERR05G08480, LPERR05G08540, LPERR05G08790, LPERR05G09200, LPERR05G09290, LPERR05G09620, LPERR05G09860,
LPERR05G10080, LPERR05G10270, LPERR05G11530, LPERR05G11550, LPERR05G11720, LPERR05G12780, LPERR05G13140, LPERR05G13270, LPERR05G13730, LPERR05G13900, LPERR05G13910, LPERR05G14090, LPERR05G14210, LPERR05G14470, LPERR05G15320, LPERR05G16070, LPERR05G16130, LPERR05G16870, LPERR05G16920, LPERR05G17410, LPERR05G17420, LPERR05G18120, LPERR05G18340, LPERR05G18590, LPERR05G18910,
LPERR05G19420, LPERR05G19640, LPERR05G19860, LPERR05G20040, LPERR05G21200, LPERR05G21790, LPERR05G22860, LPERR05G23570, LPERR06G00540, LPERR06G00710, LPERR06G00870, LPERR06G01130, LPERR06G01560, LPERR06G01570, LPERR06G02030, LPERR06G02100, LPERR06G02320, LPERR06G02400, LPERR06G02720, LPERR06G02830, LPERR06G03080, LPERR06G03320, LPERR06G03360, LPERR06G03460, LPERR06G03470,
LPERR06G03900, LPERR06G03990, LPERR06G04000, LPERR06G04010, LPERR06G04090, LPERR06G04170, LPERR06G04730, LPERR06G04740, LPERR06G04960, LPERR06G05150, LPERR06G05270, LPERR06G05280, LPERR06G05470, LPERR06G06290, LPERR06G06420, LPERR06G06440, LPERR06G07290, LPERR06G07350, LPERR06G08300, LPERR06G08700, LPERR06G09680, LPERR06G10500, LPERR06G10820, LPERR06G11050, LPERR06G11330,
LPERR06G11780, LPERR06G11900, LPERR06G11940, LPERR06G12220, LPERR06G12280, LPERR06G12420, LPERR06G12520, LPERR06G12580, LPERR06G13010, LPERR06G13060, LPERR06G13330, LPERR06G14090, LPERR06G14380, LPERR06G14430, LPERR06G14450, LPERR06G14660, LPERR06G14810, LPERR06G14910, LPERR06G15010, LPERR06G15090, LPERR06G15300, LPERR06G15390, LPERR06G15510, LPERR06G15560, LPERR06G15580,
LPERR06G15630, LPERR06G16290, LPERR06G16530, LPERR06G16880, LPERR06G17140, LPERR06G17320, LPERR06G17630, LPERR06G17940, LPERR06G18170, LPERR06G18420, LPERR06G18640, LPERR06G18730, LPERR06G19090, LPERR06G19320, LPERR06G19740, LPERR06G19780, LPERR06G19800, LPERR06G20390, LPERR06G20600, LPERR06G20690, LPERR06G21100, LPERR06G21190, LPERR06G21420, LPERR06G21720, LPERR06G22590,
LPERR06G22830, LPERR06G22970, LPERR06G23050, LPERR07G00450, LPERR07G00690, LPERR07G01210, LPERR07G01370, LPERR07G03110, LPERR07G03120, LPERR07G03290, LPERR07G03360, LPERR07G03470, LPERR07G04170, LPERR07G04530, LPERR07G04590, LPERR07G04790, LPERR07G05600, LPERR07G05900, LPERR07G06230, LPERR07G06320, LPERR07G06340, LPERR07G06530, LPERR07G06690, LPERR07G06870, LPERR07G07290,
LPERR07G07320, LPERR07G07900, LPERR07G08270, LPERR07G08870, LPERR07G08970, LPERR07G09030, LPERR07G09390, LPERR07G10020, LPERR07G10150, LPERR07G10390, LPERR07G10830, LPERR07G11450, LPERR07G11910, LPERR07G12880, LPERR07G13970, LPERR07G14030, LPERR07G14400, LPERR07G14790, LPERR07G14880, LPERR07G15220, LPERR07G15690, LPERR07G15880, LPERR07G16000, LPERR07G16370, LPERR07G16500,
LPERR07G16740, LPERR07G17810, LPERR07G17960, LPERR07G18540, LPERR07G18790, LPERR07G18910, LPERR07G19490, LPERR07G19980, LPERR07G20230, LPERR07G21590, LPERR07G21710, LPERR07G23010, LPERR07G23020, LPERR07G23670, LPERR07G23730, LPERR07G23800, LPERR08G00500, LPERR08G01040, LPERR08G01120, LPERR08G01450, LPERR08G01630, LPERR08G01680, LPERR08G01730, LPERR08G01740, LPERR08G01840,
LPERR08G01860, LPERR08G01900, LPERR08G02590, LPERR08G02920, LPERR08G03180, LPERR08G03270, LPERR08G03420, LPERR08G03500, LPERR08G03530, LPERR08G03540, LPERR08G03860, LPERR08G03990, LPERR08G04000, LPERR08G04370, LPERR08G04990, LPERR08G05060, LPERR08G05120, LPERR08G05290, LPERR08G06090, LPERR08G07100, LPERR08G07330, LPERR08G07580, LPERR08G07730, LPERR08G07790, LPERR08G07960,
LPERR08G08270, LPERR08G08880, LPERR08G08980, LPERR08G09000, LPERR08G09280, LPERR08G09390, LPERR08G09440, LPERR08G10380, LPERR08G10560, LPERR08G10770, LPERR08G10950, LPERR08G11560, LPERR08G11940, LPERR08G12050, LPERR08G12090, LPERR08G12190, LPERR08G12280, LPERR08G12410, LPERR08G12880, LPERR08G12890, LPERR08G12910, LPERR08G13420, LPERR08G14310, LPERR08G14330, LPERR08G15210,
LPERR08G15320, LPERR08G15710, LPERR08G16000, LPERR08G16120, LPERR08G16230, LPERR08G16550, LPERR08G16610, LPERR08G16810, LPERR08G16910, LPERR08G17070, LPERR08G17130, LPERR08G17170, LPERR08G17670, LPERR08G17740, LPERR08G18090, LPERR08G18160, LPERR08G18530, LPERR08G18610, LPERR08G18880, LPERR08G19350, LPERR08G19580, LPERR08G20070, LPERR08G20520, LPERR08G20610, LPERR08G20670,
LPERR08G20680, LPERR09G00300, LPERR09G00420, LPERR09G00700, LPERR09G01150, LPERR09G01280, LPERR09G01360, LPERR09G01570, LPERR09G01630, LPERR09G02220, LPERR09G02230, LPERR09G02320, LPERR09G02510, LPERR09G02930, LPERR09G03090, LPERR09G03250, LPERR09G03480, LPERR09G03600, LPERR09G04000, LPERR09G04800, LPERR09G04830, LPERR09G05130, LPERR09G05220, LPERR09G05600, LPERR09G05760,
LPERR09G05960, LPERR09G06650, LPERR09G07260, LPERR09G07440, LPERR09G07780, LPERR09G08220, LPERR09G08270, LPERR09G08600, LPERR09G08870, LPERR09G09000, LPERR09G09010, LPERR09G09360, LPERR09G09790, LPERR09G09930, LPERR09G10030, LPERR09G10200, LPERR09G10310, LPERR09G10950, LPERR09G11120, LPERR09G11560, LPERR09G11680, LPERR09G11870, LPERR09G11900, LPERR09G11950, LPERR09G12180,
LPERR09G12370, LPERR09G12870, LPERR09G13120, LPERR09G13210, LPERR09G13390, LPERR09G13520, LPERR09G13570, LPERR09G14030, LPERR09G14080, LPERR09G15050, LPERR09G15170, LPERR09G15780, LPERR09G15790, LPERR09G15870, LPERR10G00170, LPERR10G00190, LPERR10G01750, LPERR10G01770, LPERR10G01980, LPERR10G02070, LPERR10G02220, LPERR10G02260, LPERR10G02680, LPERR10G03340, LPERR10G03450,
LPERR10G03460, LPERR10G03690, LPERR10G04120, LPERR10G04190, LPERR10G04970, LPERR10G05180, LPERR10G05190, LPERR10G05240, LPERR10G05800, LPERR10G05890, LPERR10G05970, LPERR10G06630, LPERR10G06670, LPERR10G06850, LPERR10G06950, LPERR10G07000, LPERR10G07080, LPERR10G07270, LPERR10G07490, LPERR10G07830, LPERR10G08190, LPERR10G08210, LPERR10G08380, LPERR10G09300, LPERR10G10130,
LPERR10G10160, LPERR10G10170, LPERR10G10220, LPERR10G10620, LPERR10G10680, LPERR10G11010, LPERR10G11650, LPERR10G11660, LPERR10G11800, LPERR10G11840, LPERR10G11890, LPERR10G12020, LPERR10G12270, LPERR10G12510, LPERR10G12720, LPERR10G13030, LPERR10G13110, LPERR10G13190, LPERR10G13760, LPERR10G14360, LPERR10G14370, LPERR10G14670, LPERR10G15240, LPERR11G00010, LPERR11G00220,
LPERR11G00340, LPERR11G00420, LPERR11G00890, LPERR11G01310, LPERR11G01320, LPERR11G01580, LPERR11G01780, LPERR11G02060, LPERR11G02580, LPERR11G02590, LPERR11G02770, LPERR11G03210, LPERR11G03280, LPERR11G03430, LPERR11G03450, LPERR11G03620, LPERR11G04250, LPERR11G04370, LPERR11G04760, LPERR11G05050, LPERR11G05180, LPERR11G05190, LPERR11G05450, LPERR11G06110, LPERR11G06900,
LPERR11G06960, LPERR11G07210, LPERR11G07790, LPERR11G08680, LPERR11G08690, LPERR11G09030, LPERR11G09240, LPERR11G09760, LPERR11G10180, LPERR11G10190, LPERR11G10240, LPERR11G10300, LPERR11G10330, LPERR11G10390, LPERR11G10430, LPERR11G10490, LPERR11G11030, LPERR11G11200, LPERR11G11240, LPERR11G11820, LPERR11G11860, LPERR11G12060, LPERR11G12480, LPERR11G12500, LPERR11G12560,
LPERR11G12610, LPERR11G12930, LPERR11G13150, LPERR11G13310, LPERR11G13420, LPERR11G13970, LPERR11G14610, LPERR11G15060, LPERR11G16870, LPERR11G17390, LPERR11G17530, LPERR11G18400, LPERR11G18520, LPERR11G18770, LPERR11G19040, LPERR11G19070, LPERR11G19170, LPERR11G19270, LPERR11G20530, LPERR12G00360, LPERR12G00640, LPERR12G00870, LPERR12G00950, LPERR12G01710, LPERR12G02160,
LPERR12G02900, LPERR12G03330, LPERR12G03630, LPERR12G03760, LPERR12G04730, LPERR12G04930, LPERR12G05140, LPERR12G05790, LPERR12G05840, LPERR12G06090, LPERR12G06270, LPERR12G06390, LPERR12G06520, LPERR12G06630, LPERR12G07030, LPERR12G07180, LPERR12G07380, LPERR12G07580, LPERR12G07700, LPERR12G08180, LPERR12G08360, LPERR12G08400, LPERR12G08600, LPERR12G08820, LPERR12G08930,
LPERR12G09640, LPERR12G10120, LPERR12G10630, LPERR12G11000, LPERR12G11170, LPERR12G11450, LPERR12G11880, LPERR12G11900, LPERR12G11920, LPERR12G12100, LPERR12G12240, LPERR12G12480, LPERR12G12540, LPERR12G12890, LPERR12G13010, LPERR12G13490, LPERR12G13730, LPERR12G13880, LPERR12G14030, LPERR12G14080, LPERR12G14190, LPERR12G14260, LPERR12G14450, LPERR12G14590, LPERR12G14830,
LPERR12G14840, LPERR12G15020, LPERR12G15040, LPERR12G15370, LPERR12G15540, LPERR12G15640, LPERR12G15670, LPERR12G15760, LPERR12G15880, LPERR12G15890, LPERR12G15970, LPERR12G16010, LPERR12G16300, LPERR12G16380, LPERR12G16700, LPERR12G16820, LPERR12G16920

Regulon: LPERR02G23410 targets
